Organism: Sphingobium fluviale. Proteins placed by automatic annotation (unreviewed entries).

Sub-pathway: menaquinol from 1,4-dihydroxy-2-naphthoate
Step 2 of 2: demethylmenaquinone methyltransferase (EC 2.1.1.163); 2-methoxy-6-polyprenyl-1,4-benzoquinol methylase (EC 2.1.1.201). Genes: ubiE (EQG66_03090, A0A4Q1KKW4)
  a 2-demethylmenaquinol + S-adenosyl-L-methionine = a menaquinol + S-adenosyl-L-homocysteine + H(+) [RHEA:42640]
  a 2-methoxy-6-(all-trans-polyprenyl)benzene-1,4-diol + S-adenosyl-L-methionine = a 5-methoxy-2-methyl-3-(all-trans-polyprenyl)benzene-1,4-diol + S-adenosyl-L-homocysteine + H(+) [RHEA:28286]

Pathway: menaquinone biosynthesis (quinol/quinone metabolism) in Sphingobium fluviale.
